palmitate biosynthesis III

Organism: Carica papaya
Source: PapayaCyc enzyme list, placed on PMN pathways by enzyme name (computationally predicted pathway/genome database)

Steps:
1. an acetoacetyl-[acp] + NADPH + H+ => a (3R)-3-hydroxybutanoyl-[acp] + NADP+ (EC 1.1.1.100; RXN-9514)
   no enzyme is linked to this step in the database
2. a (3R)-3-hydroxybutanoyl-[acp] => H2O + a (2E)-but-2-enoyl-[acp] (EC 4.2.1.59; 4.2.1.58-RXN)
   no enzyme is linked to this step in the database
3. a (2E)-but-2-enoyl-[acp] + NADPH + H+ => a butanoyl-[acp] + NADP+ (EC 1.3.1.39, 1.3.1.10; RXN-9515)
   no enzyme is linked to this step in the database
4. a butanoyl-[acp] + a malonyl-[acp] + H+ => a 3-oxohexanoyl-[acp] + CO2 + a soluble [acyl-carrier protein] (EC 2.3.1.179, 2.3.1.41; RXN-9516)
   no enzyme is linked to this step in the database
5. a 3-oxohexanoyl-[acp] + NADPH + H+ => a (3R)-3-hydroxyhexanoyl-[acp] + NADP+ (EC 1.1.1.100; RXN-9518)
   no enzyme is linked to this step in the database
6. a (3R)-3-hydroxyhexanoyl-[acp] => a (2E)-hex-2-enoyl-[acp] + H2O (EC 4.2.1.59; RXN-9520)
   no enzyme is linked to this step in the database
7. a (2E)-hex-2-enoyl-[acp] + NADPH + H+ => a hexanoyl-[acp] + NADP+ (EC 1.3.1.39, 1.3.1.10; RXN-9521)
   no enzyme is linked to this step in the database
8. a hexanoyl-[acp] + a malonyl-[acp] + H+ => a 3-oxooctanoyl-[acp] + CO2 + a soluble [acyl-carrier protein] (EC 2.3.1.179, 2.3.1.41; RXN-9523)
   no enzyme is linked to this step in the database
9. a 3-oxooctanoyl-[acp] + NADPH + H+ => a (3R)-3-hydroxyoctanoyl-[acp] + NADP+ (EC 1.1.1.100; RXN-9524)
   no enzyme is linked to this step in the database
10. a (3R)-3-hydroxyoctanoyl-[acp] => a (2E)-oct-2-enoyl-[acp] + H2O (EC 4.2.1.59; 4.2.1.59-RXN)
   no enzyme is linked to this step in the database
11. a (2E)-oct-2-enoyl-[acp] + NADPH + H+ => an octanoyl-[acp] + NADP+ (EC 1.3.1.39, 1.3.1.10; RXN-9526)
   no enzyme is linked to this step in the database
12. an octanoyl-[acp] + a malonyl-[acp] + H+ => a 3-oxodecanoyl-[acp] + CO2 + a soluble [acyl-carrier protein] (EC 2.3.1.179, 2.3.1.41; RXN-9527)
   no enzyme is linked to this step in the database
13. a 3-oxodecanoyl-[acp] + NADPH + H+ => a (3R)-3-hydroxydecanoyl-[acp] + NADP+ (EC 1.1.1.100; RXN-9528)
   no enzyme is linked to this step in the database
14. a (3R)-3-hydroxydecanoyl-[acp] => a (2E)-dec-2-enoyl-[acp] + H2O (EC 4.2.1.59; RXN-9655)
   no enzyme is linked to this step in the database
15. a (2E)-dec-2-enoyl-[acp] + NADPH + H+ => a decanoyl-[acp] + NADP+ (EC 1.3.1.104, 1.3.1.10, 1.3.1.39; RXN-9530)
   no enzyme is linked to this step in the database
16. a decanoyl-[acp] + a malonyl-[acp] + H+ => a 3-oxododecanoyl-[acp] + CO2 + a soluble [acyl-carrier protein] (EC 2.3.1.179, 2.3.1.41; RXN-9531)
   no enzyme is linked to this step in the database
17. a 3-oxododecanoyl-[acp] + NADPH + H+ => a (3R)-3-hydroxydodecanoyl-[acp] + NADP+ (EC 1.1.1.100; RXN-9532)
   no enzyme is linked to this step in the database
18. a (3R)-3-hydroxydodecanoyl-[acp] => a (2E)-dodec-2-enoyl-[acp] + H2O (EC 4.2.1.59; RXN-9533)
   no enzyme is linked to this step in the database
19. a (2E)-dodec-2-enoyl-[acp] + NADPH + H+ => a dodecanoyl-[acp] + NADP+ (EC 1.3.1.104, 1.3.1.10, 1.3.1.39; RXN-9534)
   no enzyme is linked to this step in the database
20. a dodecanoyl-[acp] + a malonyl-[acp] + H+ => a 3-oxotetradecanoyl-[acp] + CO2 + a soluble [acyl-carrier protein] (EC 2.3.1.41, 2.3.1.179; RXN-9535)
   no enzyme is linked to this step in the database
21. a 3-oxotetradecanoyl-[acp] + NADPH + H+ => a (3R)-3-hydroxytetradecanoyl-[acp] + NADP+ (EC 1.1.1.100; RXN-9536)
   no enzyme is linked to this step in the database
22. a (3R)-3-hydroxytetradecanoyl-[acp] => a (2E)-tetradec-2-enoyl-[acp] + H2O (EC 4.2.1.59; RXN-9537)
   no enzyme is linked to this step in the database
23. a (2E)-tetradec-2-enoyl-[acp] + NADPH + H+ => a myristoyl-[acp] + NADP+ (EC 1.3.1.104, 1.3.1.10, 1.3.1.39; RXN-9538)
   no enzyme is linked to this step in the database
24. a myristoyl-[acp] + a malonyl-[acp] + H+ => a 3-oxohexadecanoyl-[acp] + CO2 + a soluble [acyl-carrier protein] (EC 2.3.1.179, 2.3.1.41; RXN-9539)
   no enzyme is linked to this step in the database
25. a 3-oxohexadecanoyl-[acp] + NADPH + H+ => a (3R)-3-hydroxyhexadecanoyl-[acp] + NADP+ (EC 1.1.1.100; RXN-9540)
   no enzyme is linked to this step in the database
26. a (3R)-3-hydroxyhexadecanoyl-[acp] => H2O + a (2E)-hexadec-2-enoyl-[acp] (EC 4.2.1.59; 4.2.1.61-RXN)
   no enzyme is linked to this step in the database
27. a (2E)-hexadec-2-enoyl-[acp] + NADPH + H+ => a palmitoyl-[acp] + NADP+ (EC 1.3.1.104, 1.3.1.10, 1.3.1.39; RXN-9542)
   no enzyme is linked to this step in the database
28. a palmitoyl-[acp] + H2O => palmitate + a soluble [acyl-carrier protein] + H+ (EC 3.1.2.14; RXN-9549)
   enzyme: palmitoyl-[acyl-carrier-protein] hydrolase, encoded by EVM.TU.SUPERCONTIG_86.64
29. palmitate + coenzyme A + ATP => palmitoyl-CoA + diphosphate + AMP (EC 6.2.1.3; RXN-9623)
   enzyme: palmitate-CoA ligase, encoded by EVM.TU.SUPERCONTIG_48.58, EVM.TU.SUPERCONTIG_62.90, EVM.TU.SUPERCONTIG_64.84, EVM.TU.SUPERCONTIG_683.2, EVM.TU.SUPERCONTIG_136.40, EVM.TU.SUPERCONTIG_79.38, EVM.TU.SUPERCONTIG_8.319, EVM.TU.SUPERCONTIG_18.92, EVM.TU.SUPERCONTIG_18.93

Genes (10): EVM.TU.SUPERCONTIG_86.64, EVM.TU.SUPERCONTIG_48.58, EVM.TU.SUPERCONTIG_62.90, EVM.TU.SUPERCONTIG_64.84, EVM.TU.SUPERCONTIG_683.2, EVM.TU.SUPERCONTIG_136.40, EVM.TU.SUPERCONTIG_79.38, EVM.TU.SUPERCONTIG_8.319, EVM.TU.SUPERCONTIG_18.92, EVM.TU.SUPERCONTIG_18.93

Identifier: PWY-8279
Pathway class: Palmitate Biosynthesis
Linked pathways: an acetoacetyl-[acp] -> fatty acid biosynthesis initiation I
Evidence in the reference record: computational
